3-deoxy-D-manno-octulosonate biosynthesis in Wohlfahrtiimonas chitiniclastica SH04

Class: Carbohydrate biosynthesis. Proteins placed by automatic annotation (unreviewed entries).

Sub-pathway: 3-deoxy-D-manno-octulosonate from D-ribulose 5-phosphate
Step 2 of 3: 3-deoxy-8-phosphooctulonate synthase (EC 2.5.1.55). Genes: kdsA (F387_00991, L8Y243)
  D-arabinose 5-phosphate + phosphoenolpyruvate + H2O = 3-deoxy-alpha-D-manno-2-octulosonate-8-phosphate + phosphate [RHEA:14053]
